Gluconeogenesis in Neorhizobium alkalisoli

Class: Carbohydrate biosynthesis. Proteins placed by automatic annotation (unreviewed entries).

Member: glucose-6-phosphate isomerase (EC 5.3.1.9). Genes: pgi (FHW37_104423, A0A561QRY2)
  alpha-D-glucose 6-phosphate = beta-D-fructose 6-phosphate [RHEA:11816]
Member: triose-phosphate isomerase (EC 5.3.1.1). Genes: tpiA (FHW37_11547, A0A561Q7M4), tpiA (FHW37_1011155, A0A561R9R8)
  D-glyceraldehyde 3-phosphate = dihydroxyacetone phosphate [RHEA:18585]
Member: phosphoenolpyruvate carboxykinase (ATP) (EC 4.1.1.49). Genes: pckA (FHW37_113101, A0A561Q8F0)
  oxaloacetate + ATP = phosphoenolpyruvate + ADP + CO2 [RHEA:18617]
Member: pyruvate carboxylase (EC 6.4.1.1). Genes: FHW37_106136 (A0A561QIK6)
  hydrogencarbonate + pyruvate + ATP = oxaloacetate + ADP + phosphate + H(+) [RHEA:20844]
